EMBL GEMs Sandaracinus amylolyticus DSM 53668: Oxidative Phosphorylation
Organism: Sandaracinus amylolyticus DSM 53668
15 reactions and 19 genes.
The model file names no subsystems; reactions are grouped by the subsystem or pathway that their identifiers have in BiGG, VMH, KEGG or MetaCyc, so a group may be only a fragment of its pathway.

1. Glycerol-3-phosphate dehydrogenase (ubiquinone-8) (G3PD5)
   Glycerol 3-phosphate + Ubiquinone-8 → Dihydroxyacetone phosphate + Ubiquinol-8  (cytosol)
   Genes: WP_083457572.1

2. Glycerol-3-phosphate dehydrogenase (menaquinone-8) (G3PD6)
   Glycerol 3-phosphate + Menaquinone 8 → Dihydroxyacetone phosphate + Menaquinol 8  (cytosol)
   Genes: WP_083457572.1

3. Glucose dehydrogenase (ubiquinone-8 as acceptor) (periplasm) (GLCDpp)
   Ubiquinone-8 [cytosol] + D-Glucose [periplasm] + H2O [periplasm] → Ubiquinol-8 [cytosol] + D-Gluconate [periplasm] + H+ [periplasm]
   Genes: WP_053233677.1

4. NADH dehydrogenase (menaquinone-8 & 0 protons) (NADH10)
   H+ + Menaquinone 8 + NADH → Menaquinol 8 + NAD+  (cytosol)
   Genes: WP_053234770.1 or WP_053238788.1

5. NADH dehydrogenase (ubiquinone-8 ) (NADH5)
   H+ + NADH + Ubiquinone-8 → NAD+ + Ubiquinol-8  (cytosol)
   Genes: WP_053234770.1 or WP_083457387.1

6. NADPH Quinone Reductase (Ubiquinone-8) (NADPHQR2)
   H+ + NADPH + Ubiquinone-8 → NADP+ + Ubiquinol-8  (cytosol)
   Genes: WP_053237933.1

7. NADPH Quinone Reductase (Menaquinone-8) (NADPHQR3)
   H+ + Menaquinone 8 + NADPH → Menaquinol 8 + NADP+  (cytosol)
   Genes: WP_053238788.1

8. NAD transhydrogenase (NADTRHD), EC 1.6.1.3
   NAD+ + NADPH → NADH + NADP+  (cytosol)
   Genes: WP_053231943.1 or WP_053238109.1 or (WP_053231367.1 and WP_053238686.1)

9. Nitrite Reductase (NADH) (NTRIR2x), EC 1.7.1.4
   5 H+ + 3 NADH + Nitrite → 2 H2O + 3 NAD+ + Ammonium  (cytosol)
   Genes: WP_053236453.1 and WP_075097678.1

10. QRr
   H+ + NADPH + Ubiquinone → NADP+ + Ubiquinol  (cytosol)
   Genes: WP_053235164.1

11. NAD(P) transhydrogenase (periplasm) (THD2pp), EC 1.6.1.1
   NADH [cytosol] + NADP+ [cytosol] + 2 H+ [periplasm] → 2 H+ [cytosol] + NAD+ [cytosol] + NADPH [cytosol]
   Genes: WP_053231367.1 and WP_053238686.1

12. Thioredoxin reductase (NADPH) (TRDR), EC 1.8.1.9
   H+ + NADPH + Oxidized thioredoxin → NADP+ + Reduced thioredoxin  (cytosol)
   Genes: WP_053230758.1 or WP_053233637.1 or WP_053235822.1 or WP_053238225.1 or WP_083458035.1 or (WP_053230758.1 and WP_053232692.1)

13. Glycerol-3-phosphate dehydrogenase (demethylmenaquinone-8) (G3PD7), EC 1.1.99.5
   2-Demethylmenaquinone 8 + Glycerol 3-phosphate → 2-Demethylmenaquinol 8 + Dihydroxyacetone phosphate  (cytosol)
   Genes: WP_083457572.1

14. Tetrathionate Dehydrogenase Demethylmenaquinol 8 periplasm (TETDHpp2)
   2-Demethylmenaquinol 8 [cytosol] + Tetrathionate [periplasm] → 2-Demethylmenaquinone 8 [cytosol] + 2 H+ [periplasm] + 2 Thiosulfate [periplasm]

15. NADH dehydrogenase (demethylmenaquinone-8 & 0 protons) (NADH9)
   2-Demethylmenaquinone 8 + H+ + NADH → 2-Demethylmenaquinol 8 + NAD+  (cytosol)
   Genes: WP_053234770.1